# Fatty acid degradation - Cutibacterium avidum
KEGG pathway pra00071
Organism: Cutibacterium avidum (Prokaryotes > Bacteria > Actinomycetota > Cutibacterium)
Derived from the reference map by orthology, which does not show that the pathway is active here.
Class: Metabolism > Lipid metabolism

## Reactions
- Hexadecanoic acid <=> Palmitoyl-CoA. ATP + Hexadecanoic acid + CoA <=> AMP + Palmitoyl-CoA + Diphosphate (R01280, EC 6.2.1.3). Catalysed by long-chain-fatty-acid---CoA ligase: PALO_03010, PALO_11140.
- Oxidized rubredoxin => Reduced rubredoxin. 2 Reduced rubredoxin + NAD+ + H+ <=> 2 Oxidized rubredoxin + NADH (R02000, EC 1.18.1.3). Catalysed by 3-phenylpropionate/trans-cinnamate dioxygenase ferredoxin reductase component: PALO_09935.

## Compounds on the reference map, across all species
CoA; Acetyl-CoA; Aldehyde; Butanoyl-CoA; Palmitoyl-CoA; Fatty acid; Primary alcohol; Acyl-carrier protein; Hexadecanoic acid; Acetoacetyl-CoA; Reduced rubredoxin; Oxidized rubredoxin; Glutarate; Hexadecanal; Glutaryl-CoA; Long-chain fatty acid; 1-Hexadecanol; Crotonoyl-CoA; (S)-3-Hydroxybutanoyl-CoA; Alkane; Lauroyl-CoA; Octanoyl-CoA; Tetradecanoyl-CoA; L-Palmitoylcarnitine; 2-trans-Dodecenoyl-CoA; omega-Hydroxy fatty acid; (R)-3-Hydroxybutanoyl-CoA; alpha-Hydroxy fatty acid; (S)-3-Hydroxyhexadecanoyl-CoA; 3-Oxopalmitoyl-CoA; (S)-3-Hydroxytetradecanoyl-CoA; 3-Oxotetradecanoyl-CoA; (S)-3-Hydroxydodecanoyl-CoA; 3-Oxododecanoyl-CoA; (S)-Hydroxydecanoyl-CoA; 3-Oxodecanoyl-CoA; (S)-3-Hydroxyoctanoyl-CoA; 3-Oxooctanoyl-CoA; (S)-Hydroxyhexanoyl-CoA; 3-Oxohexanoyl-CoA; Hexanoyl-CoA; trans-Hex-2-enoyl-CoA; trans-Hexadec-2-enoyl-CoA; trans-Tetradec-2-enoyl-CoA; Decanoyl-CoA; trans-Dec-2-enoyl-CoA; trans-Oct-2-enoyl-CoA; trans,cis-Lauro-2,6-dienoyl-CoA; cis,cis-3,6-Dodecadienoyl-CoA; Long-chain acyl-[acyl-carrier protein]

## Modules complete in this genome
- beta-Oxidation, acyl-CoA synthesis (M00086)

## Related pathways
- Citrate cycle (TCA cycle); Fatty acid biosynthesis; Glycerolipid metabolism; Glyoxylate and dicarboxylate metabolism; Butanoate metabolism
